L-threonine degradation via oxydo-reductase pathway in Terracoccus luteus

Class: Amino-acid degradation. Proteins placed by automatic annotation (unreviewed entries).

Sub-pathway: glycine from L-threonine
Step 1 of 2: L-threonine 3-dehydrogenase (EC 1.1.1.103). Genes: tdh (DFJ68_3553, A0A495Y3H9)
  L-threonine + NAD(+) = (2S)-2-amino-3-oxobutanoate + NADH + H(+) [RHEA:13161]
Step 2 of 2: glycine C-acetyltransferase (EC 2.3.1.29). Genes: kbl (DFJ68_3558, A0A495Y2R9)
  glycine + acetyl-CoA = (2S)-2-amino-3-oxobutanoate + CoA [RHEA:20736]
